Organism: Zostera marina
Source: MapMan bin assignment (PLAZA 5.0)

Protease (2):
Zosma02g02970, Zosma02g18390

Protease (2):
Zosma05g27520, Zosma01g34970

Protease (2):
Zosma06g00390, Zosma06g07230

Protease (1):
Zosma03g15460

Peptidase (1):
Zosma05g22520

MapMan bin: Protein homeostasis > ubiquitin-proteasome system > ubiquitin-fold protein deconjugation > SUMO deconjugation
Identifier: 19.2.3.2
Parent bin: Protein homeostasis > ubiquitin-proteasome system > ubiquitin-fold protein deconjugation
Child terms with annotated genes: Protein homeostasis > ubiquitin-proteasome system > ubiquitin-fold protein deconjugation > SUMO deconjugation > protease (ELS) (2); Protein homeostasis > ubiquitin-proteasome system > ubiquitin-fold protein deconjugation > SUMO deconjugation > protease (SPF) (2); Protein homeostasis > ubiquitin-proteasome system > ubiquitin-fold protein deconjugation > SUMO deconjugation > protease (OTS) (2); Protein homeostasis > ubiquitin-proteasome system > ubiquitin-fold protein deconjugation > SUMO deconjugation > protease (FUG) (1); Protein homeostasis > ubiquitin-proteasome system > ubiquitin-fold protein deconjugation > SUMO deconjugation > peptidase (DeSI) (1)
